Organism: Vibrio scophthalmi. Proteins placed by automatic annotation (unreviewed entries).

Sub-pathway: 5-aminolevulinate from L-glutamyl-tRNA(Glu)
Step 1 of 2: glutamyl-tRNA reductase (EC 1.2.1.70). Genes: hemA (VSVS05_01993, A0A1B1NM05)
  (S)-4-amino-5-oxopentanoate + tRNA(Glu) + NADP(+) = L-glutamyl-tRNA(Glu) + NADPH + H(+) [RHEA:12344]
Step 2 of 2: glutamate-1-semialdehyde 2,1-aminomutase (EC 5.4.3.8). Genes: hemL (VSVS05_02284, A0A1B1NLH7)
  (S)-4-amino-5-oxopentanoate = 5-aminolevulinate [RHEA:14265]

Sub-pathway: coproporphyrinogen-III from 5-aminolevulinate
Step 1 of 4: porphobilinogen synthase (EC 4.2.1.24). Genes: hemB (VSVS05_02861, A0A1B1NJS6)
  2 5-aminolevulinate = porphobilinogen + 2 H2O + H(+) [RHEA:24064]
Step 2 of 4: hydroxymethylbilane synthase (EC 2.5.1.61). Genes: hemC (VSVS05_02932, A0A1B1NJP6)
  4 porphobilinogen + H2O = hydroxymethylbilane + 4 NH4(+) [RHEA:13185]
Step 3 of 4: uroporphyrinogen-III synthase (EC 4.2.1.75). Genes: hemD (VSVS05_02931, A0A1C7FG55)
  hydroxymethylbilane = uroporphyrinogen III + H2O [RHEA:18965]
Step 4 of 4: uroporphyrinogen decarboxylase (EC 4.1.1.37). Genes: hemE (VSVS05_00067, A0A1B1NSI2)
  uroporphyrinogen III + 4 H(+) = coproporphyrinogen III + 4 CO2 [RHEA:19865]

Sub-pathway: protoporphyrinogen-IX from coproporphyrinogen-III (AdoMet route)
Step 1 of 1: coproporphyrinogen dehydrogenase (EC 1.3.98.3). Genes: VSVS05_02868 (A0A1C7FDY6)
  coproporphyrinogen III + 2 S-adenosyl-L-methionine = protoporphyrinogen IX + 2 5'-deoxyadenosine + 2 L-methionine + 2 CO2 [RHEA:15425]

Sub-pathway: protoporphyrinogen-IX from coproporphyrinogen-III (O2 route)
Step 1 of 1: coproporphyrinogen oxidase (EC 1.3.3.3). Genes: cpoX (VSVS05_02746, A0A1C7FDM6)
  coproporphyrinogen III + O2 + 2 H(+) = protoporphyrinogen IX + 2 CO2 + 2 H2O [RHEA:18257]

Sub-pathway: protoporphyrin-IX from protoporphyrinogen-IX
Step 1 of 1: protoporphyrinogen IX dehydrogenase (quinone) (EC 1.3.5.3). Genes: hemG (VSVS05_02815, A0A1B1NK09)
  protoporphyrinogen IX + 3 a quinone = protoporphyrin IX + 3 a quinol [RHEA:65032]
  protoporphyrinogen IX + 3 a menaquinone = protoporphyrin IX + 3 a menaquinol [RHEA:27409]
  protoporphyrinogen IX + 3 a ubiquinone = protoporphyrin IX + 3 a ubiquinol [RHEA:63936]

Pathway: protoporphyrin-IX biosynthesis (porphyrin-containing compound metabolism) in Vibrio scophthalmi.
